Ectoine biosynthesis in Vibrio hepatarius

Class: Amine and polyamine biosynthesis. Proteins placed by automatic annotation (unreviewed entries).

Sub-pathway: L-ectoine from L-aspartate 4-semialdehyde
Step 1 of 3: diaminobutyrate--2-oxoglutarate transaminase (EC 2.6.1.76). Genes: AKJ31_00720 (A0A0M0I488)
  L-2,4-diaminobutanoate + 2-oxoglutarate = L-aspartate 4-semialdehyde + L-glutamate [RHEA:11160]
Step 2 of 3: diaminobutyrate acetyltransferase (EC 2.3.1.178). Genes: ectA (AKJ31_00715, A0A0M0I5W4)
  L-2,4-diaminobutanoate + acetyl-CoA = (2S)-4-acetamido-2-aminobutanoate + CoA + H(+) [RHEA:16901]
Step 3 of 3: ectoine synthase (EC 4.2.1.108). Genes: ectC (AKJ31_00725, A0A0M0I4T2)
  (2S)-4-acetamido-2-aminobutanoate = L-ectoine + H2O [RHEA:17281]
